Organism: Erysipelothrix rhusiopathiae ATCC 19414. Proteins placed by automatic annotation (unreviewed entries).

Sub-pathway: L-asparagine from L-aspartate (ammonia route)
Step 1 of 1: aspartate--ammonia ligase (EC 6.3.1.1). Genes: asnA (HMPREF0357_11035, E7FVK8)
  L-aspartate + NH4(+) + ATP = L-asparagine + AMP + diphosphate + H(+) [RHEA:11372]

Pathway: L-asparagine biosynthesis (amino-acid biosynthesis) in Erysipelothrix rhusiopathiae ATCC 19414.
